# Arginine biosynthesis - Dyella thiooxydans
KEGG pathway dtx00220
Organism: Dyella thiooxydans (Prokaryotes > Bacteria > other Gammaproteobacteria > Dyella)
The steps and any description are KEGG's general ones. This genome's genes are matched to them by orthology.
Class: Metabolism > Amino acid metabolism

[Arginine biosynthesis, glutamate => acetylcitrulline => arginine (module M00845, complete in this genome)]
1. L-Glutamate => N-Acetyl-L-glutamate. Acetyl-CoA + L-Glutamate <=> CoA + N-Acetyl-L-glutamate (R00259, EC 2.3.1.1). Catalysed by bifunctional N-acetylglutamate synthase/kinase: ATSB10_16330.
2. N-Acetyl-L-glutamate => N-Acetyl-L-glutamate 5-phosphate. ATP + N-Acetyl-L-glutamate <=> ADP + N-Acetyl-L-glutamate 5-phosphate (R02649, EC 2.7.2.8). Catalysed by bifunctional N-acetylglutamate synthase/kinase: ATSB10_16330.
3. N-Acetyl-L-glutamate 5-phosphate => N-Acetyl-L-glutamate 5-semialdehyde. N-Acetyl-L-glutamate 5-semialdehyde + Orthophosphate + NADP+ <=> N-Acetyl-L-glutamate 5-phosphate + NADPH + H+ (R03443, EC 1.2.1.38). Catalysed by N-acetyl-gamma-glutamyl-phosphate reductase: ATSB10_16320.
4. N-Acetyl-L-glutamate 5-semialdehyde => N-Acetylornithine. N-Acetylornithine + 2-Oxoglutarate <=> N-Acetyl-L-glutamate 5-semialdehyde + L-Glutamate (R02283, EC 2.6.1.11). Catalysed by acetylornithine/N-succinyldiaminopimelate aminotransferase: ATSB10_34230.
5. N-Acetylornithine + Carbamoyl phosphate => N-Acetyl-L-citrulline. Carbamoyl phosphate + N-Acetylornithine <=> Orthophosphate + N-Acetyl-L-citrulline (R07245, EC 2.1.3.9). Catalysed by N-acetylornithine carbamoyltransferase: ATSB10_16390.
6. N-Acetyl-L-citrulline => L-Citrulline. N-Acetyl-L-citrulline + H2O <=> Acetate + L-Citrulline (R09107, EC 3.5.1.16). Catalysed by acetylornithine deacetylase: ATSB10_16340.
7. L-Citrulline + L-Aspartate => N-(L-Arginino)succinate. ATP + L-Citrulline + L-Aspartate <=> AMP + Diphosphate + N-(L-Arginino)succinate (R01954, EC 6.3.4.5). Catalysed by argininosuccinate synthase: ATSB10_16360.
8. N-(L-Arginino)succinate => L-Arginine + Fumarate. N-(L-Arginino)succinate <=> Fumarate + L-Arginine (R01086, EC 4.3.2.1). Catalysed by argininosuccinate lyase: ATSB10_16300.

[Ornithine-ammonia cycle (module M00978, partly present)]
1. Ammonia => L-Glutamine. ATP + L-Glutamate + Ammonia <=> ADP + Orthophosphate + L-Glutamine (R00253, EC 6.3.1.2). Catalysed by glutamine synthetase: ATSB10_29990.
2. L-Glutamine => Carbamoyl phosphate. 2 ATP + L-Glutamine + HCO3- + H2O <=> 2 ADP + Orthophosphate + L-Glutamate + Carbamoyl phosphate (R00575, EC 6.3.5.5). Catalysed by carbamoyl-phosphate synthase large subunit: ATSB10_11290; carbamoyl-phosphate synthase small subunit: ATSB10_11300.
3. Carbamoyl phosphate => L-Citrulline. Reaction R01398. No gene is listed for this step.
4. L-Citrulline => N-(L-Arginino)succinate. Reaction R01954 (ATSB10_16360), as in step 7 of module M00845.
5. N-(L-Arginino)succinate => L-Arginine. Reaction R01086 (ATSB10_16300), as in step 8 of module M00845.
6. L-Arginine => CO2 + Ammonia. Reaction R13308. No gene is listed for this step.

[Further reactions]
N-Acetylornithine => L-Ornithine. N-Acetylornithine + H2O <=> Acetate + L-Ornithine (R00669, EC 3.5.1.16). Catalysed by acetylornithine deacetylase: ATSB10_16340.
L-Arginine => L-Ornithine + Urea. L-Arginine + H2O <=> L-Ornithine + Urea (R00551, EC 3.5.3.1). Catalysed by arginase: ATSB10_35590.
L-Glutamate <=> Ammonia. L-Glutamate + NAD+ + H2O <=> 2-Oxoglutarate + Ammonia + NADH + H+ (R00243, EC 1.4.1.2). Catalysed by glutamate dehydrogenase: ATSB10_11500.
L-Glutamine => Ammonia. L-Glutamine + H2O <=> L-Glutamate + Ammonia (R00256, EC 3.5.1.2, 6.3.5.5). Catalysed by glutaminase: ATSB10_37060; carbamoyl-phosphate synthase large subunit: ATSB10_11290; carbamoyl-phosphate synthase small subunit: ATSB10_11300.
2-Oxoglutarate => L-Glutamate. L-Alanine + 2-Oxoglutarate <=> Pyruvate + L-Glutamate (R00258, EC 2.6.1.2). Catalysed by alanine-synthesizing transaminase: ATSB10_25020.
2-Oxoglutarate => L-Glutamate. L-Aspartate + 2-Oxoglutarate <=> Oxaloacetate + L-Glutamate (R00355, EC 2.6.1.1). Catalysed by aspartate aminotransferase: ATSB10_02080.

[Modules complete in this genome]
Ornithine biosynthesis, glutamate => ornithine (M00028)
Arginine biosynthesis, glutamate => acetylcitrulline => arginine (M00845)
